Carbon fixation in photosynthetic organisms - Proteiniborus sp. MB09-C3
KEGG pathway prom00710
Organism: Proteiniborus sp. MB09-C3 (Prokaryotes > Bacteria > Clostridia > Proteiniborus)
Derived from the reference map by orthology, which does not show that the pathway is active here.
Only part of this genome's gene assignments is listed here.
Class: Metabolism > Energy metabolism

Reductive pentose phosphate cycle (Calvin cycle) (module M00165, partly present)
1. CO2 + D-Ribulose 1,5-bisphosphate => 3-Phospho-D-glycerate. Reaction R00024.
2. 3-Phospho-D-glycerate => 3-Phospho-D-glyceroyl phosphate. ATP + 3-Phospho-D-glycerate <=> ADP + 3-Phospho-D-glyceroyl phosphate (R01512, EC 2.7.2.3). Catalysed by phosphoglycerate kinase: QO263_09435.
3. 3-Phospho-D-glyceroyl phosphate => D-Glyceraldehyde 3-phosphate. D-Glyceraldehyde 3-phosphate + Orthophosphate + NAD+ <=> 3-Phospho-D-glyceroyl phosphate + NADH + H+ (R01061, EC 1.2.1.59). Catalysed by glyceraldehyde-3-phosphate dehydrogenase (NAD(P)+) (phosphorylating): gap (QO263_09430). Alternatively: D-Glyceraldehyde 3-phosphate + Orthophosphate + NADP+ <=> 3-Phospho-D-glyceroyl phosphate + NADPH + H+ (R01063, EC 1.2.1.59). Catalysed by glyceraldehyde-3-phosphate dehydrogenase (NAD(P)+) (phosphorylating): gap.
4. D-Glyceraldehyde 3-phosphate <=> Glycerone phosphate (R01015, EC 5.3.1.1). Catalysed by triosephosphate isomerase (TIM): tpiA (QO263_09440).
5. D-Glyceraldehyde 3-phosphate + Glycerone phosphate => D-Fructose 1,6-bisphosphate. D-Fructose 1,6-bisphosphate <=> Glycerone phosphate + D-Glyceraldehyde 3-phosphate (R01068, EC 4.1.2.13). Catalysed by fructose-bisphosphate aldolase, class II: QO263_00480.
6. D-Fructose 1,6-bisphosphate => D-Fructose 6-phosphate. D-Fructose 1,6-bisphosphate + H2O <=> D-Fructose 6-phosphate + Orthophosphate (R00762, EC 3.1.3.11). Catalysed by fructose-1,6-bisphosphatase II: glpX (QO263_00435).
7. D-Fructose 6-phosphate + D-Glyceraldehyde 3-phosphate => D-Erythrose 4-phosphate + D-Xylulose 5-phosphate. Reaction R01067.
8. D-Erythrose 4-phosphate + Glycerone phosphate => Sedoheptulose 1,7-bisphosphate. Sedoheptulose 1,7-bisphosphate <=> Glycerone phosphate + D-Erythrose 4-phosphate (R01829, EC 4.1.2.13). Catalysed by fructose-bisphosphate aldolase, class II: QO263_00480.
9. From the product of step 7: D-Erythrose 4-phosphate + D-Fructose 6-phosphate => Sedoheptulose 7-phosphate + D-Glyceraldehyde 3-phosphate. Sedoheptulose 7-phosphate + D-Glyceraldehyde 3-phosphate <=> D-Erythrose 4-phosphate + D-Fructose 6-phosphate (R08575, EC 2.2.1.2). Catalysed by transaldolase: fsa (QO263_00475).
10. From the product of step 8: Sedoheptulose 1,7-bisphosphate => Sedoheptulose 7-phosphate. Reaction R01845.
11. Sedoheptulose 7-phosphate + D-Glyceraldehyde 3-phosphate => D-Ribose 5-phosphate + D-Xylulose 5-phosphate. Reaction R01641.
12. D-Ribose 5-phosphate <=> D-Ribulose 5-phosphate (R01056, EC 5.3.1.6). Catalysed by ribose 5-phosphate isomerase B: rpiB (QO263_00330).
13. From the product of step 11: D-Xylulose 5-phosphate => D-Ribulose 5-phosphate. D-Ribulose 5-phosphate <=> D-Xylulose 5-phosphate (R01529, EC 5.1.3.1). Catalysed by ribulose-phosphate 3-epimerase: rpe (QO263_11645).
14. D-Ribulose 5-phosphate => D-Ribulose 1,5-bisphosphate. Reaction R01523.
